Organism: Saccharomyces cerevisiae S288C

Components:
1. RPF2 (Ribosome biogenesis protein RPF2, UniProt P36160)
2. RRS1 (Regulator of ribosome biosynthesis, UniProt Q08746)

Evidence: machine learning method evidence used in automatic assertion (ECO:0008004)

Complex: Predicted complex RPF2-RRS1
Complex Portal accession: CPX-27834